Transport, Outer Membrane Porin in Actinoplanes philippinensis DSM 43019
Subsystem of EMBL GEMs Actinoplanes philippinensis DSM 43019, a genome-scale metabolic model of Actinoplanes philippinensis DSM 43019. It holds 87 reactions and 2 genes.
The model file names no subsystems; reactions are grouped by the subsystem or pathway that their identifiers have in BiGG, VMH, KEGG or MetaCyc, so a group may be only a fragment of its pathway.

- 2',3'-Cyclic AMP [extracellular space] ⇌ 2',3'-Cyclic AMP [periplasm]. 23cAMP transport via diffusion (extracellular to periplasm), no gene assigned.
- 2',3'-Cyclic CMP [extracellular space] ⇌ 2',3'-Cyclic CMP [periplasm]. 23cCMP transport via diffusion (extracellular to periplasm), no gene assigned.
- 2',3'-Cyclic GMP [extracellular space] ⇌ 2',3'-Cyclic GMP [periplasm]. 23cGMP transport via diffusion (extracellular to periplasm), no gene assigned.
- 2',3'-Cyclic UMP [extracellular space] ⇌ 2',3'-Cyclic UMP [periplasm]. 23cUMP transport via diffusion (extracellular to periplasm), no gene assigned.
- O-Acetyl-L-serine [extracellular space] ⇌ O-Acetyl-L-serine [periplasm]. O-Acetyl-L-serine transport via diffusion (extracellular to periplasm), no gene assigned.
- Acetate [extracellular space] ⇌ Acetate [periplasm]. Acetate transport via diffusion (extracellular to periplasm), encoded by WP_093621667.1.
- Allantoin [extracellular space] ⇌ Allantoin [periplasm]. Allantoin transport via diffusion (extracellular to periplasm), no gene assigned.
- AMP [extracellular space] ⇌ AMP [periplasm]. AMP transport via diffusion (extracellular to periplasm), no gene assigned.
- L-Ascorbate [extracellular space] ⇌ L-Ascorbate [periplasm]. L-ascorbate transport via diffusion (extracellular to periplasm), no gene assigned.
- Arsenite [extracellular space] ⇌ Arsenite [periplasm]. Arsenite transport via diffusion (extracellular to periplasm), no gene assigned.
- Butanesulfonate [extracellular space] ⇌ Butanesulfonate [periplasm]. Butanesulfonate transport via diffusion (extracellular to periplasm), encoded by WP_093621667.1.
- Butyrate (n-C4:0) [extracellular space] ⇌ Butyrate (n-C4:0) [periplasm]. Butyrate transport via diffusion (extracellular to periplasm), encoded by WP_093621667.1.
- Calcium [extracellular space] ⇌ Calcium [periplasm]. Calcium (Ca+2) transport via diffusion (extracellular to periplasm) (EC 3.6.3.8), encoded by WP_093621667.1.
- Cadmium [extracellular space] ⇌ Cadmium [periplasm]. Cadmium (Cd+2) transport via diffusion (extracellular to periplasm), encoded by WP_093621667.1.
- N,N'-diacetylchitobiose [extracellular space] ⇌ N,N'-diacetylchitobiose [periplasm]. Chitobiose transport via diffusion (extracellular to periplasm), no gene assigned.
- Chloride [extracellular space] ⇌ Chloride [periplasm]. Chloride (Cl-1) transport via diffusion (extracellular to periplasm), encoded by WP_093621667.1.
- CMP [extracellular space] ⇌ CMP [periplasm]. CMP transport via diffusion (extracellular to periplasm), no gene assigned.
- CO2 [extracellular space] ⇌ CO2 [periplasm]. CO2 transport via diffusion (extracellular to periplasm), encoded by WP_093621667.1.
- Co2+ [extracellular space] ⇌ Co2+ [periplasm]. Cobalt (Co+2) transport via diffusion (extracellular to periplasm), encoded by WP_093621667.1.
- Cu2+ [extracellular space] ⇌ Cu2+ [periplasm]. Copper (Cu+2) transport via diffusion (extracellular to periplasm), encoded by WP_093621667.1.
- Cu+ [extracellular space] ⇌ Cu+ [periplasm]. Copper (Cu+1) transport via diffusion (extracellular to periplasm), encoded by WP_093621667.1.
- Cytidine [extracellular space] ⇌ Cytidine [periplasm]. Cytidine transport via diffusion (extracellular to periplasm), no gene assigned.
- D-Alanine [extracellular space] ⇌ D-Alanine [periplasm]. D-Alanine transport via diffusion (extracellular to periplasm), no gene assigned.
- DAMP [extracellular space] ⇌ DAMP [periplasm]. DAMP transport via diffusion (extracellular to periplasm), no gene assigned.
- D Arabinose [extracellular space] ⇌ D Arabinose [periplasm]. D-arabinose transport via diffusion (extracellular to periplasm), encoded by WP_093614439.1.
- Decanoate (n-C10:0) [extracellular space] ⇌ Decanoate (n-C10:0) [periplasm]. Decanoate transport via diffusion (extracellular to periplasm), no gene assigned.
- DCMP [extracellular space] ⇌ DCMP [periplasm]. DCMP transport via diffusion (extracellular to periplasm), no gene assigned.
- DGMP [extracellular space] ⇌ DGMP [periplasm]. DGMP transport via diffusion (extracellular to periplasm), no gene assigned.
- Deoxyguanosine [extracellular space] ⇌ Deoxyguanosine [periplasm]. Deoxyguanosine transport via diffusion (extracellular to periplasm), no gene assigned.
- D-Lactate [extracellular space] ⇌ D-Lactate [periplasm]. D-lactate transport via diffusion (extracellular to periplasm), no gene assigned.
- DTMP [extracellular space] ⇌ DTMP [periplasm]. DTMP transport via diffusion (extracellular to periplasm), no gene assigned.
- Ethanesulfonate [extracellular space] ⇌ Ethanesulfonate [periplasm]. Ethanesulfonate transport via diffusion (extracellular to periplasm), encoded by WP_093621667.1.
- Ethanol [extracellular space] ⇌ Ethanol [periplasm]. Ethanol transport via diffusion (extracellular to periplasm), encoded by WP_093621667.1.
- Fe2+ [extracellular space] ⇌ Fe2+ [periplasm]. Iron (II) transport via diffusion (extracellular to periplasm), encoded by WP_093621667.1.
- Fe3+ [extracellular space] ⇌ Fe3+ [periplasm]. Iron (III) transport via diffusion (extracellular to periplasm), encoded by WP_093621667.1.
- Formate [extracellular space] ⇌ Formate [periplasm]. Formate transport via diffusion (extracellular to periplasm), encoded by WP_093621667.1.
- D-Galactarate [extracellular space] ⇌ D-Galactarate [periplasm]. D-galactarte transport via diffusion (extracellular to periplasm), no gene assigned.
- D-Galacturonate [extracellular space] ⇌ D-Galacturonate [periplasm]. D-galacturonate transport via diffusion (extracellular to periplasm), encoded by WP_093621667.1.
- D-Glucuronate [extracellular space] ⇌ D-Glucuronate [periplasm]. D-glucuronat transport via diffusion (extracellular to periplasm), encoded by WP_093621667.1.
- L-Glutamate [extracellular space] ⇌ L-Glutamate [periplasm]. L-glutamate transport via diffusion (extracellular to periplasm), no gene assigned.
- Glycerol [extracellular space] ⇌ Glycerol [periplasm]. Glycerol transport via diffusion (extracellular to periplasm), encoded by WP_093621667.1.
- GMP [extracellular space] ⇌ GMP [periplasm]. GMP transport via diffusion (extracellular to periplasm), no gene assigned.
- Guanosine [extracellular space] ⇌ Guanosine [periplasm]. Guanosine transport via diffusion (extracellular to periplasm), no gene assigned.
- H2O [extracellular space] ⇌ H2O [periplasm]. H2O transport via diffusion (extracellular to periplasm), encoded by WP_093621667.1 (can also be spontaneous).
- Hydrogen sulfide [extracellular space] ⇌ Hydrogen sulfide [periplasm]. H2s transport via diffusion (extracellular to periplasm), no gene assigned.
- H2 [extracellular space] ⇌ H2 [periplasm]. Hydrogen transport via diffusion (extracellular to periplasm), encoded by WP_093621667.1.
- H+ [extracellular space] ⇌ H+ [periplasm]. Proton transport via diffusion (extracellular to periplasm), encoded by WP_093621667.1.
- Hypoxanthine [extracellular space] ⇌ Hypoxanthine [periplasm]. Hypoxanthine transport via diffusion (extracellular to periplasm), encoded by WP_093621667.1.
- L-Isoleucine [extracellular space] ⇌ L-Isoleucine [periplasm]. L-isoleucine transport via diffusion (extracellular to periplasm), encoded by WP_093621667.1.
- IMP [extracellular space] ⇌ IMP [periplasm]. IMP transport via diffusion (extracellular to periplasm), no gene assigned.
- Myo-Inositol [extracellular space] ⇌ Myo-Inositol [periplasm]. Inositol transport via diffusion (extracellular to periplasm), no gene assigned.
- Isethionic acid [extracellular space] ⇌ Isethionic acid [periplasm]. Isethionate transport via diffusion (extracellular to periplasm), encoded by WP_093621667.1.
- Potassium [extracellular space] ⇌ Potassium [periplasm]. Potassium transport via diffusion (extracellular to periplasm), encoded by WP_093621667.1.
- L-Leucine [extracellular space] ⇌ L-Leucine [periplasm]. L-leucine transport via diffusion (extracellular to periplasm), encoded by WP_093621667.1.
- L-Lactate [extracellular space] ⇌ L-Lactate [periplasm]. L-lactate transport via diffusion (extracellular to periplasm), no gene assigned.
- L-Lysine [extracellular space] ⇌ L-Lysine [periplasm]. L-lysine transport via diffusion (extracellular to periplasm), encoded by WP_093621667.1.
- Methanol [extracellular space] ⇌ Methanol [periplasm]. Methanol transport via diffusion (extracellular to periplasm), encoded by WP_093621667.1.
- Magnesium [extracellular space] ⇌ Magnesium [periplasm]. Magnesium (Mg+2) transport via diffusion (extracellular to periplasm), encoded by WP_093621667.1.
- Mn2+ [extracellular space] ⇌ Mn2+ [periplasm]. Manganese (Mn+2) transport via diffusion (extracellular to periplasm), encoded by WP_093621667.1.
- Methanesulfonate [extracellular space] ⇌ Methanesulfonate [periplasm]. Methanesulfonate transport via diffusion (extracellular to periplasm), encoded by WP_093621667.1.
- Sodium [extracellular space] ⇌ Sodium [periplasm]. Sodium transport via diffusion (extracellular to periplasm), encoded by WP_093621667.1.
- Ammonium [extracellular space] ⇌ Ammonium [periplasm]. Ammonia transport via diffusion (extracellular to periplasm), encoded by WP_093621667.1 (can also be spontaneous).
- Nickel [extracellular space] ⇌ Nickel [periplasm]. Nickel transport via diffusion (extracellular to periplasm), encoded by WP_093621667.1.
- Nitrite [extracellular space] ⇌ Nitrite [periplasm]. Nitrite transport via diffusion (extracellular to periplasm), encoded by WP_093621667.1.
- Nitrate [extracellular space] ⇌ Nitrate [periplasm]. Nitrate transport via diffusion (extracellular to periplasm), encoded by WP_093621667.1.
- Octanoate (n-C8:0) [extracellular space] ⇌ Octanoate (n-C8:0) [periplasm]. Octanoate transport via diffusion (extracellular to periplasm), no gene assigned.
- Phosphate [extracellular space] ⇌ Phosphate [periplasm]. Phosphate transport via diffusion (extracellular to periplasm), encoded by WP_093621667.1.
- Propionate (n-C3:0) [extracellular space] ⇌ Propionate (n-C3:0) [periplasm]. Propionate transport via diffusion, encoded by WP_093621667.1.
- L-Prolinylglycine [extracellular space] ⇌ L-Prolinylglycine [periplasm]. L-Prolinylglycine transport via diffusion (extracellular to periplasm), no gene assigned.
- Putrescine [extracellular space] ⇌ Putrescine [periplasm]. Putrescine transport via diffusion (extracellular to periplasm), no gene assigned.
- Pyruvate [extracellular space] ⇌ Pyruvate [periplasm]. Pyruvate transport via diffusion (extracellular to periplasm), encoded by WP_093621667.1.
- D-Ribose [extracellular space] ⇌ D-Ribose [periplasm]. Ribose transport via diffusion (extracellular to periplasm), no gene assigned.
- Salicin [extracellular space] ⇌ Salicin [periplasm]. Salicin transport transport via diffusion extracellular to periplasm, encoded by WP_093614439.1.
- L-Serine [extracellular space] ⇌ L-Serine [periplasm]. L-serine transport via diffusion (extracellular to periplasm), no gene assigned.
- Sulfite [extracellular space] ⇌ Sulfite [periplasm]. Sulfite transport via diffusion (extracellular to periplasm), encoded by WP_093621667.1.
- Sulfate [extracellular space] ⇌ Sulfate [periplasm]. Sulfate transport via diffusion (extracellular to periplasm), encoded by WP_093621667.1.
- Sucrose [extracellular space] ⇌ Sucrose [periplasm]. Sucrose transport transport via diffusion (extracellular to periplasm), no gene assigned.
- Sulfoacetate [extracellular space] ⇌ Sulfoacetate [periplasm]. Sulfoaceate transport via diffusion (extracellular to periplasm), encoded by WP_093621667.1.
- D-tartrate [extracellular space] ⇌ D-tartrate [periplasm]. D-tartrate transport via diffusion (extracellular to periplasm), no gene assigned.
- Taurine [extracellular space] ⇌ Taurine [periplasm]. Taurine transport via diffusion (extracellular to periplasm), encoded by WP_093621667.1.
- Thiosulfate [extracellular space] ⇌ Thiosulfate [periplasm]. Thiosulfate transport via diffusion (extracellular to periplasm), encoded by WP_093621667.1.
- UMP [extracellular space] ⇌ UMP [periplasm]. UMP transport via diffusion (extracellular to periplasm), no gene assigned.
- L-Valine [extracellular space] ⇌ L-Valine [periplasm]. L-valine transport via diffusion (extracellular to periplasm), encoded by WP_093621667.1.
- Xanthosine 5'-phosphate [extracellular space] ⇌ Xanthosine 5'-phosphate [periplasm]. XMP transport via diffusion (extracellular to periplasm), no gene assigned.
- Xanthosine [extracellular space] ⇌ Xanthosine [periplasm]. Xanthosine transport via diffusion (extracellular to periplasm), no gene assigned.
- D-Xylose [extracellular space] ⇌ D-Xylose [periplasm]. D-xylose transport via diffusion (extracellular to periplasm), no gene assigned.
- Zinc [extracellular space] ⇌ Zinc [periplasm]. Zinc (Zn+2) transport via diffusion (extracellular to periplasm), encoded by WP_093621667.1.